# Protein biosynthesis > ribosome biogenesis > large ribosomal subunit (LSU) > LSU proteome > component uL4

Organism: Marchantia polymorpha
Source: MapMan bin assignment (MapMan store resource 538)

Genes assigned to this bin (1):
- mapoly0116s0033

Identifier: 17.1.2.1.4
Parent bin: Protein biosynthesis > ribosome biogenesis > large ribosomal subunit (LSU) > LSU proteome
